Pathway: Vitamin B6 metabolism - Yersinia alsatica
KEGG pathway yas00750
Organism: Yersinia alsatica (Prokaryotes > Bacteria > Enterobacteria > Yersinia)
The steps and any description are KEGG's general ones. This genome's genes are matched to them by orthology.
Class: Metabolism > Metabolism of cofactors and vitamins

[Pyridoxal phosphate biosynthesis, erythrose-4P => pyridoxal-P (module M00124, complete in this genome)]
(1) D-Erythrose 4-phosphate <=> 4-Phospho-D-erythronate. D-Erythrose 4-phosphate + NAD+ + H2O <=> 4-Phospho-D-erythronate + NADH + H+ (R01825, EC 1.2.1.72). Catalysed by D-erythrose 4-phosphate dehydrogenase: epd (N0H69_07260).
(2) 4-Phospho-D-erythronate <=> 2-Oxo-3-hydroxy-4-phosphobutanoate. 4-Phospho-D-erythronate + NAD+ <=> 2-Oxo-3-hydroxy-4-phosphobutanoate + NADH + H+ (R04210, EC 1.1.1.290). Catalysed by erythronate-4-phosphate dehydrogenase: pdxB (N0H69_10055).
(3) 2-Oxo-3-hydroxy-4-phosphobutanoate <=> O-Phospho-4-hydroxy-L-threonine. O-Phospho-4-hydroxy-L-threonine + 2-Oxoglutarate <=> 2-Oxo-3-hydroxy-4-phosphobutanoate + L-Glutamate (R05085, EC 2.6.1.52). Catalysed by phosphoserine aminotransferase: serC (N0H69_11205).
(4) O-Phospho-4-hydroxy-L-threonine => 2-Amino-3-oxo-4-phosphonooxybutyrate. O-Phospho-4-hydroxy-L-threonine + NAD+ <=> 2-Amino-3-oxo-4-phosphonooxybutyrate + NADH + H+ (R05681, EC 1.1.1.262). Catalysed by 4-hydroxythreonine-4-phosphate dehydrogenase: pdxA (N0H69_03435).
(5) 2-Amino-3-oxo-4-phosphonooxybutyrate => 3-Amino-2-oxopropyl phosphate. 2-Amino-3-oxo-4-phosphonooxybutyrate <=> 3-Amino-2-oxopropyl phosphate + CO2 (R07406, EC 1.1.1.262). Catalysed by 4-hydroxythreonine-4-phosphate dehydrogenase: pdxA.
(6) 3-Amino-2-oxopropyl phosphate => Pyridoxine phosphate. 3-Amino-2-oxopropyl phosphate + 1-Deoxy-D-xylulose 5-phosphate <=> Pyridoxine phosphate + Orthophosphate + 2 H2O (R05838, EC 2.6.99.2). Catalysed by pyridoxine 5-phosphate synthase: pdxJ (N0H69_08575).
(7) Pyridoxine phosphate => Pyridoxal phosphate. Pyridoxine phosphate + Oxygen <=> Hydrogen peroxide + Pyridoxal phosphate (R00278, EC 1.4.3.5). Catalysed by pyridoxamine 5'-phosphate oxidase: pdxH (N0H69_13605).

[Further reactions]
- O-Phospho-4-hydroxy-L-threonine => 4-Hydroxy-L-threonine. O-Phospho-4-hydroxy-L-threonine + H2O <=> 4-Hydroxy-L-threonine + Orthophosphate (R05086, EC 4.2.3.1). Catalysed by threonine synthase: thrC (N0H69_03295).
- Pyridoxal => Pyridoxal phosphate. ATP + Pyridoxal <=> ADP + Pyridoxal phosphate (R00174, EC 2.7.1.35). Catalysed by pyridoxine kinase: pdxY (N0H69_13615).
- Pyridoxal phosphate => Pyridoxal. Pyridoxal phosphate + H2O <=> Pyridoxal + Orthophosphate (R00173, EC 3.1.3.74). Catalysed by pyridoxal phosphatase: N0H69_18075; sugar-phosphatase / pyridoxal phosphatase: yigL (N0H69_20870).
- Pyridoxine <=> Pyridoxal. Pyridoxine + Oxygen <=> Pyridoxal + Hydrogen peroxide (R01711, EC 1.4.3.5). Catalysed by pyridoxamine 5'-phosphate oxidase: pdxH.
- Pyridoxine => Pyridoxine phosphate. ATP + Pyridoxine <=> ADP + Pyridoxine phosphate (R01909, EC 2.7.1.35). Catalysed by pyridoxine kinase: pdxY.
- Pyridoxine phosphate => Pyridoxine. Pyridoxine + Orthophosphate <=> Pyridoxine phosphate + H2O (R01911, EC 3.1.3.74). Catalysed by sugar-phosphatase / pyridoxal phosphatase: yigL.
- Pyridoxamine phosphate => Pyridoxal phosphate. Pyridoxamine phosphate + H2O + Oxygen <=> Pyridoxal phosphate + Ammonia + Hydrogen peroxide (R00277, EC 1.4.3.5). Catalysed by pyridoxamine 5'-phosphate oxidase: pdxH.
- Pyridoxamine <=> Pyridoxal. Pyridoxamine + H2O + Oxygen <=> Pyridoxal + Ammonia + Hydrogen peroxide (R01710, EC 1.4.3.5). Catalysed by pyridoxamine 5'-phosphate oxidase: pdxH.
- Pyridoxamine => Pyridoxamine phosphate. ATP + Pyridoxamine <=> ADP + Pyridoxamine phosphate (R02493, EC 2.7.1.35). Catalysed by pyridoxine kinase: pdxY.

[Modules complete in this genome]
- Pyridoxal phosphate biosynthesis, erythrose-4P => pyridoxal-P (M00124)
